Biotin metabolism - Nautilia sp. PV-1
KEGG pathway nap00780
Organism: Nautilia sp. PV-1 (Prokaryotes > Bacteria > Campylobacterota > Nautilia)
Derived from the reference map by orthology, which does not show that the pathway is active here.
Class: Metabolism > Metabolism of cofactors and vitamins

## Biotin biosynthesis, pimeloyl-ACP/CoA => biotin (module M00123, complete in this genome)
1) Pimeloyl-[acyl-carrier protein] => 8-Amino-7-oxononanoate. Pimeloyl-[acyl-carrier protein] + L-Alanine <=> 8-Amino-7-oxononanoate + Acyl-carrier protein + CO2 (R10124, EC 2.3.1.47). Catalysed by 8-amino-7-oxononanoate synthase: C3L23_00630.
2) New starting compound: Pimeloyl-CoA => 8-Amino-7-oxononanoate. Pimeloyl-CoA + L-Alanine <=> 8-Amino-7-oxononanoate + CoA + CO2 (R03210, EC 2.3.1.47). Catalysed by 8-amino-7-oxononanoate synthase: C3L23_00630.
3) 8-Amino-7-oxononanoate => 7,8-Diaminononanoate. S-Adenosyl-L-methionine + 8-Amino-7-oxononanoate <=> S-Adenosyl-4-methylthio-2-oxobutanoate + 7,8-Diaminononanoate (R03231, EC 2.6.1.62). Catalysed by adenosylmethionine---8-amino-7-oxononanoate aminotransferase: C3L23_05020.
4) 7,8-Diaminononanoate => Dethiobiotin. ATP + 7,8-Diaminononanoate + CO2 <=> ADP + Orthophosphate + Dethiobiotin (R03182, EC 6.3.3.3). Catalysed by dethiobiotin synthetase: bioD (C3L23_08065).
5) Dethiobiotin => Biotin. Dethiobiotin + Sulfur donor + 2 S-Adenosyl-L-methionine + 2 e- + 2 H+ <=> Biotin + 2 L-Methionine + 2 5'-Deoxyadenosine (R01078, EC 2.8.1.6). Catalysed by biotin synthase: bioB (C3L23_00580).

## Pimeloyl-ACP biosynthesis, BioC-BioH pathway, malonyl-ACP => pimeloyl-ACP (module M00572, partly present)
1) Malonyl-[acyl-carrier protein] => Malonyl-[acp] methyl ester. S-Adenosyl-L-methionine + Malonyl-[acyl-carrier protein] <=> S-Adenosyl-L-homocysteine + Malonyl-[acp] methyl ester (R09543, EC 2.1.1.197). Catalysed by malonyl-CoA O-methyltransferase: C3L23_00370.
2) Malonyl-[acp] methyl ester => 3-Ketoglutaryl-[acp] methyl ester. Malonyl-[acp] methyl ester + Malonyl-[acyl-carrier protein] <=> 3-Ketoglutaryl-[acp] methyl ester + CO2 + Acyl-carrier protein (R10115, EC 2.3.1.179). Catalysed by 3-oxoacyl-[acyl-carrier-protein] synthase II: C3L23_01500.
3) 3-Ketoglutaryl-[acp] methyl ester => 3-Hydroxyglutaryl-[acp] methyl ester. 3-Ketoglutaryl-[acp] methyl ester + NADPH + H+ <=> 3-Hydroxyglutaryl-[acp] methyl ester + NADP+ (R10116, EC 1.1.1.100). Catalysed by 3-oxoacyl-[acyl-carrier protein] reductase: C3L23_01490.
4) 3-Hydroxyglutaryl-[acp] methyl ester => Enoylglutaryl-[acp] methyl ester. 3-Hydroxyglutaryl-[acp] methyl ester <=> Enoylglutaryl-[acp] methyl ester + H2O (R10117, EC 4.2.1.59). Catalysed by 3-hydroxyacyl-[acyl-carrier-protein] dehydratase: fabZ (C3L23_00195).
5) Enoylglutaryl-[acp] methyl ester => Glutaryl-[acp] methyl ester. Enoylglutaryl-[acp] methyl ester + NADPH + H+ <=> Glutaryl-[acp] methyl ester + NADP+ (R10118, EC 1.3.1.10). Catalysed by enoyl-[acyl-carrier protein] reductase I: C3L23_02455.
6) Glutaryl-[acp] methyl ester => 3-Ketopimeloyl-[acp] methyl ester. Glutaryl-[acp] methyl ester + Malonyl-[acyl-carrier protein] <=> 3-Ketopimeloyl-[acp] methyl ester + CO2 + Acyl-carrier protein (R10119, EC 2.3.1.179). Catalysed by 3-oxoacyl-[acyl-carrier-protein] synthase II: C3L23_01500.
7) 3-Ketopimeloyl-[acp] methyl ester => 3-Hydroxypimeloyl-[acp] methyl ester. 3-Ketopimeloyl-[acp] methyl ester + NADPH + H+ <=> 3-Hydroxypimeloyl-[acp] methyl ester + NADP+ (R10120, EC 1.1.1.100). Catalysed by 3-oxoacyl-[acyl-carrier protein] reductase: C3L23_01490.
8) 3-Hydroxypimeloyl-[acp] methyl ester => Enoylpimeloyl-[acp] methyl ester. 3-Hydroxypimeloyl-[acp] methyl ester <=> Enoylpimeloyl-[acp] methyl ester + H2O (R10121, EC 4.2.1.59). Catalysed by 3-hydroxyacyl-[acyl-carrier-protein] dehydratase: fabZ.
9) Enoylpimeloyl-[acp] methyl ester => Pimeloyl-[acyl-carrier protein] methyl ester. Enoylpimeloyl-[acp] methyl ester + NADPH + H+ <=> Pimeloyl-[acyl-carrier protein] methyl ester + NADP+ (R10122, EC 1.3.1.10). Catalysed by enoyl-[acyl-carrier protein] reductase I: C3L23_02455.
10) Pimeloyl-[acyl-carrier protein] methyl ester => Pimeloyl-[acyl-carrier protein]. Reaction R09725. No gene is listed for this step.

## Further reactions
* 8-Amino-7-(carboxyamino)nonanoate => Dethiobiotin. 8-Amino-7-(carboxyamino)nonanoate + ATP <=> Dethiobiotin + ADP + Orthophosphate (R12934, EC 6.3.3.3). Catalysed by dethiobiotin synthetase: bioD.
* Biotin => Biotinyl-5'-AMP. ATP + Biotin <=> Diphosphate + Biotinyl-5'-AMP (R01074, EC 6.3.4.15). Catalysed by BirA family transcriptional regulator, biotin operon repressor / biotin---[acetyl-CoA-carboxylase] ligase: C3L23_01615.
* Biotinyl-5'-AMP => Holo-[carboxylase]. Biotinyl-5'-AMP + Apo-[carboxylase] <=> AMP + Holo-[carboxylase] (R05145, EC 6.3.4.15). Catalysed by BirA family transcriptional regulator, biotin operon repressor / biotin---[acetyl-CoA-carboxylase] ligase: C3L23_01615.

## Modules complete in this genome
* Biotin biosynthesis, pimeloyl-ACP/CoA => biotin (M00123)
